Protein biosynthesis > organelle machinery > mitochondrial ribosome > large ribosomal subunit proteome > component mtRPL13
Setaria italica, MapMan bin assignment (PLAZA 5.0)

Identifier: 17.7.1.1.12
Parent bin: Protein biosynthesis > organelle machinery > mitochondrial ribosome > large ribosomal subunit proteome

Genes assigned to this bin (2):
- Seita.2G318300
- Seita.5G414400
